Phenylalanine metabolism in unclassified Prevotellaceae (metagenomic species pangenome msp_0495)
Subsystem of Gut microbiome atlas model msp_0495, a genome-scale metabolic model of unclassified Prevotellaceae (metagenomic species pangenome msp_0495). It holds 4 reactions.
The model file names no subsystems; reactions are grouped by the subsystem or pathway that their identifiers have in BiGG, VMH, KEGG or MetaCyc, so a group may be only a fragment of its pathway.

1. L-Phenylalanine:2-oxoglutarate aminotransferase (rxn00493), EC 2.6.1.1, 2.6.1.1, 2.6.1.9, 2.6.1.5, 2.6.1.57, 2.6.1.58, 2.6.1.9
   2-Oxoglutarate + L-Phenylalanine <-> L-Glutamate + Phenylpyruvate  (cytosol)

2. S-Adenosyl-L-methionine:caffeoyl-CoA 3-O-methyltransferase (rxn01426), EC 2.1.1.104
   S-Adenosyl-L-methionine + Caffeoyl-CoA -> S-Adenosyl-homocysteine + H+ + Feruloyl-CoA  (cytosol)

3. Phenylpropanoate:NAD+ delta2-oxidoreductase (rxn01610), EC 1.3.1.31
   NADH + H+ + (E)-Cinnamate -> NAD + Phenylpropanoate  (cytosol)

4. Phenylacetate:CoA ligase (rxn01842), EC 6.2.1.30
   ATP + CoA + PACT -> PPi + AMP + Phenylacetyl-CoA  (cytosol)